Tyrosine metabolism in Bacillus halosaccharovorans DSM 25387
Subsystem of EMBL GEMs Bacillus halosaccharovorans DSM 25387, a genome-scale metabolic model of Bacillus halosaccharovorans DSM 25387. It holds 3 reactions and 3 genes.
The model file names no subsystems; reactions are grouped by the subsystem or pathway that their identifiers have in BiGG, VMH, KEGG or MetaCyc, so a group may be only a fragment of its pathway.

1. 5 carboxymethyl 2 hydroxymuconate delta isomerase, EC 5.3.3.10
   5-Carboxymethyl-2-hydroxymuconate -> 5-Carboxy-2-oxohept-3-enedioate  (cytosol)

2. 2-hydroxyhepta-2,4-diene-1,7-dioate isomerase
   2-Hydroxyhepta-2-4-dienedioate <-> 2-Oxohept-3-ene-1,7-dioate  (cytosol)
   Genes: WP_078434803.1 or WP_078435243.1

3. 2-oxo-hept-3-ene-1,7-dioate hydratase, EC 4.2.1.-
   H2O + 2-Oxohept-3-ene-1,7-dioate -> 2,4-Dihydroxyhept-2-enedioate  (cytosol)
   Genes: WP_078435382.1